# Carotenoid biosynthesis - Verrucosispora sp. NA02020
KEGG pathway ver00906
Organism: Verrucosispora sp. NA02020 (Prokaryotes > Bacteria > Actinomycetota > Micromonospora)
The steps and any description are KEGG's general ones. This genome's genes are matched to them by orthology.
Class: Metabolism > Metabolism of terpenoids and polyketides

[Lycopene biosynthesis, geranylgeranyl-PP => lycopene (module M00097, complete in this genome)]
1) Geranylgeranyl diphosphate => Prephytoene diphosphate. 2 Geranylgeranyl diphosphate <=> Diphosphate + Prephytoene diphosphate (R02065, EC 2.5.1.32). Catalysed by 15-cis-phytoene synthase: HUT12_01050, HUT12_01755.
2) Prephytoene diphosphate => 15-cis-Phytoene. Prephytoene diphosphate <=> Diphosphate + 15-cis-Phytoene (R04218, EC 2.5.1.32). Catalysed by 15-cis-phytoene synthase: HUT12_01050, HUT12_01755.
3) 15-cis-Phytoene => 15,9'-dicis-Phytofluene. Reaction R09653. No gene is listed for this step.
4) 15,9'-dicis-Phytofluene => 9,15,9'-tricis-zeta-Carotene. Reaction R09654. No gene is listed for this step.
5) 9,15,9'-tricis-zeta-Carotene => 9,9'-dicis-zeta-Carotene. Reaction R09655. No gene is listed for this step.
6) 9,9'-dicis-zeta-Carotene => 7,9,9'-tricis-Neurosporene. Reaction R09656. No gene is listed for this step.
7) 7,9,9'-tricis-Neurosporene => 7,9,7',9'-tetracis-Lycopene. Reaction R09658. No gene is listed for this step.
8) 7,9,7',9'-tetracis-Lycopene => Lycopene. Reaction R07512. No gene is listed for this step.
9) From the product of step 2: 15-cis-Phytoene => all-trans-Phytofluene. 15-cis-Phytoene + Acceptor <=> all-trans-Phytofluene + Reduced acceptor (R09692, EC 1.3.99.28, 1.3.99.29, 1.3.99.31). Catalysed by phytoene desaturase: crtI (HUT12_01040), crtI (HUT12_01745).
10) all-trans-Phytofluene => all-trans-zeta-Carotene. all-trans-Phytofluene + Acceptor <=> all-trans-zeta-Carotene + Reduced acceptor (R04787, EC 1.3.99.28, 1.3.99.29, 1.3.99.31). Catalysed by phytoene desaturase: crtI.
11) all-trans-zeta-Carotene => all-trans-Neurosporene. all-trans-zeta-Carotene + Reduced acceptor + Oxygen <=> all-trans-Neurosporene + 2 H2O + Acceptor (R04798, EC 1.3.99.26, 1.3.99.28, 1.3.99.31). Catalysed by phytoene desaturase: crtI.
12) all-trans-Neurosporene => Lycopene. all-trans-Neurosporene + Reduced acceptor + Oxygen <=> Lycopene + Acceptor + 2 H2O (R04800, EC 1.3.99.26, 1.3.99.31). Catalysed by phytoene desaturase: crtI.

[Zeaxanthin biosynthesis, lycopene => beta-carotene => zeaxanthin (module M01045, partly present)]
1) Lycopene <=> gamma-Carotene (R05341, EC 5.5.1.19). Catalysed by lycopene beta-cyclase: HUT12_18525.
2) gamma-Carotene <=> beta-Carotene (R03824, EC 5.5.1.19). Catalysed by lycopene beta-cyclase: HUT12_18525.
3) beta-Carotene => beta-Cryptoxanthin. Reaction R07558. No gene is listed for this step.
4) beta-Cryptoxanthin => Zeaxanthin. Reaction R07559. No gene is listed for this step.

[Further reactions]
  delta-Carotene <=> alpha-Carotene (R06962, EC 5.5.1.19). Catalysed by lycopene beta-cyclase: HUT12_18525.
  Prephytoene diphosphate => 15-cis-Phytoene. Prephytoene diphosphate <=> all-trans-Phytoene + Diphosphate (R07270, EC 2.5.1.32). Catalysed by 15-cis-phytoene synthase: HUT12_01050, HUT12_01755.
  all-trans-Neurosporene <=> beta-Zeacarotene (R04801, EC 5.5.1.19). Catalysed by lycopene beta-cyclase: HUT12_18525.
  beta-Zeacarotene <=> 7,8-Dihydro-beta-carotene (R07856, EC 5.5.1.19). Catalysed by lycopene beta-cyclase: HUT12_18525.
  gamma-Carotene => Chlorobactene. gamma-Carotene + 2 Acceptor <=> Chlorobactene + 2 Reduced acceptor (R07541, EC 1.3.99.39). Catalysed by carotenoid phi-ring synthase / carotenoid chi-ring synthase: HUT12_30005.
  beta-Carotene => beta-Isorenieratene. beta-Carotene + 2 Acceptor <=> beta-Isorenieratene + 2 Reduced acceptor (R07857, EC 1.3.99.39). Catalysed by carotenoid phi-ring synthase / carotenoid chi-ring synthase: HUT12_30005.
  beta-Isorenieratene => Isorenieratene. beta-Isorenieratene + 2 Acceptor <=> Isorenieratene + 2 Reduced acceptor (R07858, EC 1.3.99.39). Catalysed by carotenoid phi-ring synthase / carotenoid chi-ring synthase: HUT12_30005.

[Modules complete in this genome]
  Lycopene biosynthesis, geranylgeranyl-PP => lycopene (M00097)
